MapMan bin: DNA damage response > nucleotide excision repair (NER) > global genome nucleotide excision repair (GG-NER) > UV-damaged DNA-binding protein (UV-DDB) heterodimer > component DDB2
Species: Phyllostachys edulis
Database: MapMan bin assignment (PLAZA 5.0)
Identifier: 14.6.1.3.2
Parent bin: DNA damage response > nucleotide excision repair (NER) > global genome nucleotide excision repair (GG-NER) > UV-damaged DNA-binding protein (UV-DDB) heterodimer

Genes assigned to this bin (2):
- PH02Gene04101
- PH02Gene26372
